Glycerol degradation via glycerol kinase pathway in Planococcus koreensis

Class: Polyol metabolism. Proteins placed by automatic annotation (unreviewed entries).

Sub-pathway: sn-glycerol 3-phosphate from glycerol
Step 1 of 1: glycerol kinase (EC 2.7.1.30). Genes: glpK (HNQ44_000686, A0A7W8CQZ0)
  glycerol + ATP = sn-glycerol 3-phosphate + ADP + H(+) [RHEA:21644]

Sub-pathway: glycerone phosphate from sn-glycerol 3-phosphate (anaerobic route)
Step 1 of 1: glycerol-3-phosphate dehydrogenase (EC 1.1.5.3). Genes: HNQ44_000287 (A0A7W8CRW3)
  a quinone + sn-glycerol 3-phosphate = dihydroxyacetone phosphate + a quinol [RHEA:18977]
